CTP biosynthesis via de novo pathway in Aspergillus piperis CBS 112811

Class: Pyrimidine metabolism. Proteins placed by automatic annotation (unreviewed entries).

Sub-pathway: CTP from UDP
Step 2 of 2: CTP synthase (glutamine hydrolyzing) (EC 6.3.4.2). Genes: BO85DRAFT_480159 (A0A8G1VJG2)
  UTP + L-glutamine + ATP + H2O = CTP + L-glutamate + ADP + phosphate + 2 H(+) [RHEA:26426]
